Organism: Sphaeramia orbicularis. Proteins placed by automatic annotation (unreviewed entries).

Sub-pathway: (S)-lactate from pyruvate
Step 1 of 1: L-lactate dehydrogenase (EC 1.1.1.27). Genes: ldhba (A0A672Y554), ldha (A0A673BPW5), LOC115421253 (A0A673BUE8)
  (S)-lactate + NAD(+) = pyruvate + NADH + H(+) [RHEA:23444]

Pathway: pyruvate fermentation to lactate (fermentation) in Sphaeramia orbicularis.
